A KEGG organism pathway
Organism: Enterobacter cancerogenus (Prokaryotes > Bacteria > Enterobacteria > Enterobacter)
Derived from the reference map by orthology, which does not show that the pathway is active here.

[Reaction sequence 1 (genes listed for only part of it)]
1. L-Lysine => Cadaverine. L-Lysine <=> Cadaverine + CO2 (R00462, EC 4.1.1.18). Catalysed by lysine decarboxylase: CWI88_18000.
2. Cadaverine => 5-Aminopentanal. Cadaverine + 2-Oxoglutarate <=> 5-Aminopentanal + L-Glutamate (R12214, EC 2.6.1.82). Catalysed by putrescine aminotransferase: ygjG (CWI88_03060).
3. 5-Aminopentanal => 5-Aminopentanoate. 5-Aminopentanal + NAD+ + H2O <=> 5-Aminopentanoate + NADH + H+ (R12215, EC 1.2.1.19). Catalysed by aminobutyraldehyde dehydrogenase: patD (CWI88_11005).
4. 5-Aminopentanoate <=> 5-Oxopentanoate. Reaction R02274. No gene is listed for this step.
5. 5-Oxopentanoate <=> Glutarate. 5-Oxopentanoate + NAD+ + H2O <=> Glutarate + NADH + H+ (R02401, EC 1.2.1.20). Catalysed by succinate-semialdehyde dehydrogenase / glutarate-semialdehyde dehydrogenase: gabD (CWI88_02200), CWI88_19335.
6. Glutarate + 2-Oxoglutarate => (S)-2-Hydroxyglutarate + Succinate. Reaction R12216. No gene is listed for this step.
7. (S)-2-Hydroxyglutarate => 2-Oxoglutarate. Reaction R12217. No gene is listed for this step.

[Further reactions]
  Crotonoyl-CoA => (S)-3-Hydroxybutanoyl-CoA. (S)-3-Hydroxybutanoyl-CoA <=> Crotonoyl-CoA + H2O (R03026, EC 4.2.1.17). Catalysed by enoyl-CoA hydratase: CWI88_12205; 3-hydroxyacyl-CoA dehydrogenase / enoyl-CoA hydratase / 3-hydroxybutyryl-CoA epimerase: fadJ (CWI88_06520); 3-hydroxyacyl-CoA dehydrogenase / enoyl-CoA hydratase / 3-hydroxybutyryl-CoA epimerase / enoyl-CoA isomerase: fadB (CWI88_21650).
  (S)-3-Hydroxybutanoyl-CoA <=> Acetoacetyl-CoA. (S)-3-Hydroxybutanoyl-CoA + NAD+ <=> Acetoacetyl-CoA + NADH + H+ (R01975, EC 1.1.1.35). Catalysed by 3-hydroxyacyl-CoA dehydrogenase / enoyl-CoA hydratase / 3-hydroxybutyryl-CoA epimerase: fadJ; 3-hydroxyacyl-CoA dehydrogenase / enoyl-CoA hydratase / 3-hydroxybutyryl-CoA epimerase / enoyl-CoA isomerase: fadB.
  Acetoacetyl-CoA => Acetyl-CoA. 2 Acetyl-CoA <=> CoA + Acetoacetyl-CoA (R00238, EC 2.3.1.9). Catalysed by acetyl-CoA C-acetyltransferase: CWI88_04210.
  L-Lysine <=> D-Lysine (R00460, EC 5.1.1.10). Catalysed by amino-acid racemase: CWI88_04275.
  2-Oxoadipate => (R)-2-Hydroxyglutarate. 2-Oxoadipate + Oxygen <=> (R)-2-Hydroxyglutarate + CO2 (R13011, EC 1.13.11.93). Catalysed by 2-oxoadipate dioxygenase/decarboxylase: CWI88_11830.
  (R)-2-Hydroxyglutarate <=> 2-Oxoglutarate (R13036, EC 1.1.-.-). Catalysed by (R)-2-hydroxyglutarate dehydrogenase: CWI88_13145.
  [Dihydrolipoyllysine-residue succinyltransferase] S-glutaryldihydrolipoyllysine => Glutaryl-CoA. Glutaryl-CoA + Enzyme N6-(dihydrolipoyl)lysine <=> CoA + [Dihydrolipoyllysine-residue succinyltransferase] S-glutaryldihydrolipoyllysine (R02571, EC 2.3.1.61). Catalysed by 2-oxoglutarate dehydrogenase E2 component (dihydrolipoamide succinyltransferase): CWI88_15830.
  Enzyme N6-(dihydrolipoyl)lysine => Enzyme N6-(lipoyl)lysine. Enzyme N6-(dihydrolipoyl)lysine + NAD+ <=> Enzyme N6-(lipoyl)lysine + NADH + H+ (R07618, EC 1.8.1.4). Catalysed by dihydrolipoyl dehydrogenase: lpdA (CWI88_18380).
  4-Trimethylammoniobutanal => 4-Trimethylammoniobutanoate. 4-Trimethylammoniobutanal + NAD+ + H2O <=> 4-Trimethylammoniobutanoate + NADH + H+ (R03283, EC 1.2.1.3). Catalysed by aldehyde dehydrogenase (NAD+): CWI88_19370.

The pathway described above: Lysine degradation - Enterobacter cancerogenus
KEGG pathway ecan00310
Class: Metabolism > Amino acid metabolism
